# KEGG_3-PHOSPHOINOSITIDE_DEPENDENT_PROTEIN_KINASE-1

Organism: Populus trichocarpa
Source: PlantGSEA

3-phosphoinositide dependent protein kinase-1

Genes (2):
Potri.008G028800, Potri.010G232800
